MapMan bin: Coenzyme metabolism > lipoic acid biosynthesis > lipoyltransferase
Species: Durio zibethinus
Database: MapMan bin assignment (PLAZA 5.0)
Identifier: 7.15.2
Parent bin: Coenzyme metabolism > lipoic acid biosynthesis

Genes assigned to this bin (2):
- Duzib041G0147
- Duzib168G1104
